Path2Models BMID000000141766: Nitrotoluene degradation
Organism: Thermoanaerobacter brockii subsp. finnii (strain ATCC 43586 / DSM 3389 / AKO-1)
1 reaction and 1 gene.
The model assigns no subsystems; reactions are grouped by the KEGG pathway of their KEGG reaction, so a group may be only a fragment of its pathway. Arrows are two-way because the pipeline did not curate directions.

1. R08034 (MNXR17778_i), EC 1.12.7.2, 1.12.99.6, 1.2.7.1, 1.2.7.4, 1.2.99.2, 2.1.1.245
   2,4-Diamino-6-nitrotoluene ⇌ 2,4-Diamino-6-hydroxylaminotoluene  (intracellular)
   Genes: Thebr_1699